Organism: Sequoiadendron giganteum
Source: MapMan bin assignment (PLAZA 5.0)

Genes assigned to this bin (2):
- SEGI_00257
- SEGI_01722

MapMan bin: Chromatin organisation > post-translational histone modification > histone phosphorylation > protein kinase (MLK)
Identifier: 12.3.5.2
Parent bin: Chromatin organisation > post-translational histone modification > histone phosphorylation
